Phenylpropanoid biosynthesis in Desmonostoc muscorum
Subsystem of Nostoc_muscorum_FACHB-395_SEED_model (elenagasl/regolith-fertilization-models), a genome-scale metabolic model of Desmonostoc muscorum. It holds 5 reactions and 2 genes.
The model file names no subsystems; reactions are grouped by the subsystem or pathway that their identifiers have in BiGG, VMH, KEGG or MetaCyc, so a group may be only a fragment of its pathway.

1. sinapoyl aldehyde:NAD oxidoreductase (rxn05142_c0), EC 1.2.1.68
   H2O + NAD + Sinapaldehyde <=> NADH + 2 H+ + Sinapate  (cytosol_0)
   Genes: fig|2692907.3.peg.9056

2. sinapoyl aldehyde:NADP oxidoreductase (rxn05143_c0), EC 1.2.1.68
   H2O + NADP + Sinapaldehyde <=> NADPH + 2 H+ + Sinapate  (cytosol_0)
   Genes: fig|2692907.3.peg.9056

3. UDPglucose:sinapate D-glucosyltransferase (rxn01713_c0), EC 2.4.1.120, 2.4.1.126
   UDP-glucose + H+ + Sinapate <=> UDP + 1-O-Sinapoyl-beta-D-glucose  (cytosol_0)
   Genes: fig|2692907.3.peg.7206

4. Coniferyl aldehyde:NAD oxidoreductase (rxn03970_c0), EC 1.2.1.68
   H2O + NAD + Ferulaldehyde <=> NADH + 2 H+ + Ferulate  (cytosol_0)
   Genes: fig|2692907.3.peg.9056

5. Coniferyl aldehyde:NADP oxidoreductase (rxn03971_c0), EC 1.2.1.68
   H2O + NADP + Ferulaldehyde <=> NADPH + 2 H+ + Ferulate  (cytosol_0)
   Genes: fig|2692907.3.peg.9056